TRO: predicted functional interactions
Reactome functional interaction network. Organism: Homo sapiens.

- TRO has a predicted functional interaction (classifier score) with TROAP (0.93).